Phosphatidylethanolamine biosynthesis in Heliomicrobium modesticaldum Ice1

Class: Phospholipid metabolism. Proteins placed by automatic annotation (unreviewed entries).

Sub-pathway: phosphatidylethanolamine from CDP-diacylglycerol
Step 2 of 2: phosphatidylserine decarboxylase (EC 4.1.1.65). Genes: psd (HM1_2775, B0TC31)
  a 1,2-diacyl-sn-glycero-3-phospho-L-serine + H(+) = a 1,2-diacyl-sn-glycero-3-phosphoethanolamine + CO2 [RHEA:20828]
